Glycosaminoglycan degradation in Schizophyllum commune (strain H4-8 / FGSC 9210)
Subsystem of Path2Models BMID000000140610, a genome-scale metabolic model of Schizophyllum commune (strain H4-8 / FGSC 9210). It holds 2 reactions and 2 genes.
The model assigns no subsystems; reactions are grouped by the KEGG pathway of their KEGG reaction, so a group may be only a fragment of its pathway. Arrows are two-way because the pipeline did not curate directions.

reaction | equation | compartment | EC | gene rule | PMID
R07810_c | H2O + MNXM7904 <-> N-acetyl-D-galactosamine + MNXM9325 | intracellular | 3.2.1.52 | SCHCODRAFT_02562591 [SCHCODRAFT_38413] or SCHCODRAFT_066483 [SCHCODRAFT_66483] | -
R07809_c | H2O + MNXM9280 <-> N-acetyl-D-galactosamine + MNXM9325 | intracellular | 3.2.1.52 | SCHCODRAFT_02562591 [SCHCODRAFT_38413] or SCHCODRAFT_066483 [SCHCODRAFT_66483] | -